Protein pupylation in Corynebacterium pilosum

Class: Protein modification. Proteins placed by automatic annotation (unreviewed entries).

Other members. Genes: pafA (NCTC11862_02261, A0A376CQ68)
